# Solute transport > carrier-mediated transport > DMT superfamily > NST-TPT group > nucleotide sugar transporter (UTR1/5)

Organism: Zostera marina
Source: MapMan bin assignment (PLAZA 5.0)

Genes assigned to this bin (3):
- Zosma01g26730
- Zosma01g31490
- Zosma04g14910

Identifier: 24.2.1.1.5
Parent bin: Solute transport > carrier-mediated transport > DMT superfamily > NST-TPT group
